Organism: Pelecanoides urinatrix. Proteins placed by automatic annotation (unreviewed entries).

Member: 3-hydroxyacyl-[acyl-carrier-protein] dehydratase (EC 4.2.1.59); 3-oxoacyl-[acyl-carrier-protein] reductase (EC 1.1.1.100); beta-ketoacyl-[acyl-carrier-protein] synthase I (EC 2.3.1.41); [acyl-carrier-protein] S-malonyltransferase (EC 2.3.1.39); enoyl-[acyl-carrier-protein] reductase (NADPH, Re-specific) (EC 1.3.1.39); enoyl-[acyl-carrier-protein] reductase (EC 1.3.1.104); oleoyl-[acyl-carrier-protein] hydrolase (EC 3.1.2.14); [acyl-carrier-protein] S-acetyltransferase (EC 2.3.1.38). Genes: Fasn (PELURI_R15308, A0A7L3CJH5)
  a (3R)-hydroxyacyl-[ACP] = a (2E)-enoyl-[ACP] + H2O [RHEA:13097]
  (3R)-hydroxydecanoyl-[ACP] = (2E)-decenoyl-[ACP] + H2O [RHEA:41860]
  a (3R)-hydroxyacyl-[ACP] + NADP(+) = a 3-oxoacyl-[ACP] + NADPH + H(+) [RHEA:17397]
  a fatty acyl-[ACP] + malonyl-[ACP] + H(+) = a 3-oxoacyl-[ACP] + holo-[ACP] + CO2 [RHEA:22836]
  holo-[ACP] + malonyl-CoA = malonyl-[ACP] + CoA [RHEA:41792]
  octanoyl-[ACP] + malonyl-[ACP] + H(+) = 3-oxodecanoyl-[ACP] + holo-[ACP] + CO2 [RHEA:41852]
  dodecanoyl-[ACP] + malonyl-[ACP] + H(+) = 3-oxotetradecanoyl-[ACP] + holo-[ACP] + CO2 [RHEA:41884]
  decanoyl-[ACP] + malonyl-[ACP] + H(+) = 3-oxododecanoyl-[ACP] + holo-[ACP] + CO2 [RHEA:41868]
  hexanoyl-[ACP] + malonyl-[ACP] + H(+) = 3-oxooctanoyl-[ACP] + holo-[ACP] + CO2 [RHEA:41836]
  tetradecanoyl-[ACP] + malonyl-[ACP] + H(+) = 3-oxohexadecanoyl-[ACP] + holo-[ACP] + CO2 [RHEA:41900]
  butanoyl-[ACP] + malonyl-[ACP] + H(+) = 3-oxohexanoyl-[ACP] + holo-[ACP] + CO2 [RHEA:41820]
  a 2,3-saturated acyl-[ACP] + NADP(+) = a (2E)-enoyl-[ACP] + NADPH + H(+) [RHEA:22564]
  (3R)-hydroxyhexadecanoyl-[ACP] = (2E)-hexadecenoyl-[ACP] + H2O [RHEA:41908]
  3-oxobutanoyl-[ACP] + NADPH + H(+) = (3R)-hydroxybutanoyl-[ACP] + NADP(+) [RHEA:41804]
  3-oxohexadecanoyl-[ACP] + NADPH + H(+) = (3R)-hydroxyhexadecanoyl-[ACP] + NADP(+) [RHEA:41904]
  (3R)-hydroxyoctanoyl-[ACP] = (2E)-octenoyl-[ACP] + H2O [RHEA:41844]
  (3R)-hydroxydodecanoyl-[ACP] = (2E)-dodecenoyl-[ACP] + H2O [RHEA:41876]
  (2E)-butenoyl-[ACP] + NADPH + H(+) = butanoyl-[ACP] + NADP(+) [RHEA:41812]
  (3R)-hydroxybutanoyl-[ACP] = (2E)-butenoyl-[ACP] + H2O [RHEA:41808]
  3-oxohexanoyl-[ACP] + NADPH + H(+) = (3R)-hydroxyhexanoyl-[ACP] + NADP(+) [RHEA:41824]
  hexadecanoyl-[ACP] + malonyl-[ACP] + H(+) = 3-oxooctadecanoyl-[ACP] + holo-[ACP] + CO2 [RHEA:41916]
  (3R)-hydroxytetradecanoyl-[ACP] = (2E)-tetradecenoyl-[ACP] + H2O [RHEA:41892]
  3-oxooctanoyl-[ACP] + NADPH + H(+) = (3R)-hydroxyoctanoyl-[ACP] + NADP(+) [RHEA:41840]
  (3R)-hydroxyhexanoyl-[ACP] = (2E)-hexenoyl-[ACP] + H2O [RHEA:41828]
  3-oxodecanoyl-[ACP] + NADPH + H(+) = (3R)-hydroxydecanoyl-[ACP] + NADP(+) [RHEA:41856]
  3-oxododecanoyl-[ACP] + NADPH + H(+) = (3R)-hydroxydodecanoyl-[ACP] + NADP(+) [RHEA:41872]
  (2E)-tetradecenoyl-[ACP] + NADPH + H(+) = tetradecanoyl-[ACP] + NADP(+) [RHEA:41896]
  (2E)-decenoyl-[ACP] + NADPH + H(+) = decanoyl-[ACP] + NADP(+) [RHEA:41864]
  (2E)-dodecenoyl-[ACP] + NADPH + H(+) = dodecanoyl-[ACP] + NADP(+) [RHEA:41880]
  acetyl-[ACP] + malonyl-[ACP] + H(+) = 3-oxobutanoyl-[ACP] + holo-[ACP] + CO2 [RHEA:41800]
  3-oxotetradecanoyl-[ACP] + NADPH + H(+) = (3R)-hydroxytetradecanoyl-[ACP] + NADP(+) [RHEA:41888]
  (2E)-octenoyl-[ACP] + NADPH + H(+) = octanoyl-[ACP] + NADP(+) [RHEA:41848]
  (3R)-hydroxyoctadecanoyl-[ACP] = (2E)-octadecenoyl-[ACP] + H2O [RHEA:41924]
  (2E)-hexenoyl-[ACP] + NADPH + H(+) = hexanoyl-[ACP] + NADP(+) [RHEA:41832]
  (2E)-hexadecenoyl-[ACP] + NADPH + H(+) = hexadecanoyl-[ACP] + NADP(+) [RHEA:41912]
  hexadecanoyl-[ACP] + H2O = hexadecanoate + holo-[ACP] + H(+) [RHEA:41932]
  holo-[ACP] + acetyl-CoA = acetyl-[ACP] + CoA [RHEA:41788]
  (2E)-octadecenoyl-[ACP] + NADPH + H(+) = octadecanoyl-[ACP] + NADP(+) [RHEA:41928]
  tetradecanoyl-[ACP] + H2O = tetradecanoate + holo-[ACP] + H(+) [RHEA:30123]
  3-oxooctadecanoyl-[ACP] + NADPH + H(+) = (3R)-hydroxyoctadecanoyl-[ACP] + NADP(+) [RHEA:41920]
Member: [acyl-carrier-protein] S-malonyltransferase (EC 2.3.1.39). Genes: Mcat (PELURI_R14249, A0A7L3BEP2), Rads1 (PELURI_R08245, A0A7L3CG83)
  holo-[ACP] + malonyl-CoA = malonyl-[ACP] + CoA [RHEA:41792]
Member: very-long-chain (3R)-3-hydroxyacyl-CoA dehydratase (EC 4.2.1.134). Genes: Hacd3 (PELURI_R08782, A0A7L3C054), Hacd4 (PELURI_R08588, A0A7L3C3L3), Hacd2 (PELURI_R03489, A0A7L3C472), Hacd1 (PELURI_R03713, A0A7L3CCY1)
  a very-long-chain (3R)-3-hydroxyacyl-CoA = a very-long-chain (2E)-enoyl-CoA + H2O [RHEA:45812]
  (3R)-hydroxyhexadecanoyl-CoA = (2E)-hexadecenoyl-CoA + H2O [RHEA:39159]

Pathway: fatty acid biosynthesis (lipid metabolism) in Pelecanoides urinatrix.
